A KEGG organism pathway
Organism: Candidatus Blochmanniella pennsylvanica (Prokaryotes > Bacteria > Enterobacteria > Blochmanniella)
Derived from the reference map by orthology, which does not show that the pathway is active here.

[Reactions]
  D-Glucose 1-phosphate <=> D-Glucose 6-phosphate (R08639, EC 5.4.2.2). Catalysed by phosphoglucomutase: pgm (BPEN_335).
  D-Glucose 6-phosphate <=> D-Fructose 6-phosphate (R00771, EC 5.3.1.9). Catalysed by glucose-6-phosphate isomerase: pgi (BPEN_656).

Name of this pathway: Starch and sucrose metabolism - Candidatus Blochmanniella pennsylvanica
KEGG pathway bpn00500
Class: Metabolism > Carbohydrate metabolism
